A KEGG organism pathway
Organism: Tianxiuia mixotrophica (Prokaryotes > Bacteria > Clostridia > Tianxiuia)
Derived from the reference map by orthology, which does not show that the pathway is active here.
Only part of this genome's gene assignments is listed here.

[Genes]
- rpoN (ACQ4KW_06400): RNA polymerase sigma-54 factor [K03092]

This pathway is Two-component system - Tianxiuia mixotrophica.
KEGG pathway tmix02020
Class: Environmental Information Processing > Signal transduction

Two-component signal transduction systems enable bacteria to sense, respond, and adapt to changes in their environment or in their intracellular state. Each two-component system consists of a sensor protein-histidine kinase (HK) and a response regulator (RR). In the prototypical two-component pathway, the sensor HK phosphorylates its own conserved His residue in response to a signal(s) in the environment. Subsequently, the phosphoryl group of HK is transferred onto a specific Asp residue on the RR. The activated RR can then effect changes in cellular physiology, often by regulating gene expression. Two-component pathways thus often enable cells to sense and respond to stimuli by inducing changes in transcription.
